Pathway: Benzoate degradation - Methylobacterium indicum
KEGG pathway mind00362
Organism: Methylobacterium indicum (Prokaryotes > Bacteria > Alphaproteobacteria > Methylobacterium)
Derived from the reference map by orthology, which does not show that the pathway is active here.
Class: Metabolism > Xenobiotics biodegradation and metabolism

[Catechol ortho-cleavage, catechol => 3-oxoadipate (module M00568, complete in this genome)]
1. Catechol => cis,cis-Muconate. Catechol + Oxygen <=> cis,cis-Muconate (R00817, EC 1.13.11.1). Catalysed by catechol 1,2-dioxygenase: catA_3 (mvi_57270), catA_1 (mvi_01310).
2. cis,cis-Muconate <=> (S)-5-Oxo-2,5-dihydrofuran-2-acetate (R06989, EC 5.5.1.1). Catalysed by muconate cycloisomerase: catB_2 (mvi_57290), catB_1 (mvi_01320).
3. (S)-5-Oxo-2,5-dihydrofuran-2-acetate <=> 2-Oxo-2,3-dihydrofuran-5-acetate (R06990, EC 5.3.3.4). Catalysed by muconolactone D-isomerase: mvi_57300, mvi_01330.
4. 2-Oxo-2,3-dihydrofuran-5-acetate => 3-Oxoadipate. 2-Oxo-2,3-dihydrofuran-5-acetate + H2O <=> 3-Oxoadipate (R02991, EC 3.1.1.24). Catalysed by 3-oxoadipate enol-lactonase / 4-carboxymuconolactone decarboxylase: mvi_43530.

[Further reactions]
Cyclohexane-1-carboxylate => trans-4-Hydroxycyclohexanecarboxylate. Cyclohexane-1-carboxylate + 2 Reduced ferredoxin + Oxygen + 2 H+ <=> trans-4-Hydroxycyclohexanecarboxylate + 2 Oxidized ferredoxin + H2O (R13327, EC 1.14.15.40). Catalysed by 3-phenylpropionate/trans-cinnamate dioxygenase ferredoxin reductase component: mvi_24900; ferredoxin, 2Fe-2S: fdx (mvi_31630).
Catechol => 2-Hydroxymuconate semialdehyde. Catechol + Oxygen <=> 2-Hydroxymuconate semialdehyde (R00816, EC 1.13.11.2). Catalysed by catechol 2,3-dioxygenase: mvi_13080.
2-Hydroxy-2,4-pentadienoate => 4-Hydroxy-2-oxopentanoate. 2-Hydroxy-2,4-pentadienoate + H2O <=> 4-Hydroxy-2-oxopentanoate (R02601, EC 4.2.1.80). Catalysed by 2-keto-4-pentenoate hydratase: mvi_39570, mvi_39290.
2-Hydroxymuconate <=> gamma-Oxalocrotonate (R03966, EC 5.3.2.6). Catalysed by 4-oxalocrotonate tautomerase: pptA (mvi_40260).
Benzene-1,2,4-triol => 3-Hydroxy-cis,cis-muconate. Benzene-1,2,4-triol + Oxygen <=> 3-Hydroxy-cis,cis-muconate (R04061, EC 1.13.11.37). Catalysed by hydroxyquinol 1,2-dioxygenase: mvi_53100.
3-Oxoadipyl-CoA => Succinyl-CoA + Acetyl-CoA. Succinyl-CoA + Acetyl-CoA <=> CoA + 3-Oxoadipyl-CoA (R00829, EC 2.3.1.16, 2.3.1.174). Catalysed by acetyl-CoA acyltransferase: mvi_47960; 3-oxoadipyl-CoA thiolase: pcaF (mvi_42250).
3-Oxoadipate => Succinyl-CoA. 3-Oxoadipate + Acetyl-CoA <=> Acetoacetate + Succinyl-CoA (R13360, EC 2.3.1.318). Catalysed by 3-oxoadipate:acetyl-CoA acetyltransferase: mvi_43550.
3,4-Dihydroxybenzoate => 3-Carboxy-cis,cis-muconate. 3,4-Dihydroxybenzoate + Oxygen <=> 3-Carboxy-cis,cis-muconate (R01631, EC 1.13.11.3). Catalysed by protocatechuate 3,4-dioxygenase, alpha subunit: pcaG (mvi_43560); protocatechuate 3,4-dioxygenase, beta subunit: pcaH (mvi_43570).
3-Carboxy-cis,cis-muconate => 2-Carboxy-2,5-dihydro-5-oxofuran-2-acetate. 2-Carboxy-2,5-dihydro-5-oxofuran-2-acetate <=> 3-Carboxy-cis,cis-muconate (R03307, EC 5.5.1.2). Catalysed by 3-carboxy-cis,cis-muconate cycloisomerase: pcaB (mvi_43540).
2-Carboxy-2,5-dihydro-5-oxofuran-2-acetate <=> 2-Oxo-2,3-dihydrofuran-5-acetate. 2-Carboxy-2,5-dihydro-5-oxofuran-2-acetate <=> 2-Oxo-2,3-dihydrofuran-5-acetate + CO2 (R03470, EC 4.1.1.44). Catalysed by 4-carboxymuconolactone decarboxylase: mvi_13750, mvi_33980; 3-oxoadipate enol-lactonase / 4-carboxymuconolactone decarboxylase: mvi_43530.
Parapyruvate => Pyruvate. Parapyruvate <=> 2 Pyruvate (R00008, EC 4.1.3.17). Catalysed by 4-hydroxy-4-methyl-2-oxoglutarate aldolase: menG_2 (mvi_39270).
4-Hydroxybenzoate <=> 3,4-Dihydroxybenzoate. 4-Hydroxybenzoate + Oxygen + NADPH + H+ <=> 3,4-Dihydroxybenzoate + NADP+ + H2O (R01298, EC 1.14.13.2). Catalysed by p-hydroxybenzoate 3-monooxygenase: mvi_55280.
4-Hydroxybenzoyl-CoA => 4-Hydroxybenzoate. 4-Hydroxybenzoyl-CoA + H2O <=> 4-Hydroxybenzoate + CoA (R01301, EC 3.1.2.23). Catalysed by 4-hydroxybenzoyl-CoA thioesterase: mvi_14920.
3-Hydroxypimeloyl-CoA => 3-Oxopimeloyl-CoA. 3-Hydroxypimeloyl-CoA + NAD+ <=> 3-Oxopimeloyl-CoA + NADH + H+ (R05305, EC 1.1.1.35). Catalysed by 3-hydroxyacyl-CoA dehydrogenase / enoyl-CoA hydratase / 3-hydroxybutyryl-CoA epimerase: fadB_3 (mvi_40830); 3-hydroxyacyl-CoA dehydrogenase: mvi_47950.
3-Oxopimeloyl-CoA => Glutaryl-CoA. 3-Oxopimeloyl-CoA + CoA <=> Glutaryl-CoA + Acetyl-CoA (R05586, EC 2.3.1.16). Catalysed by acetyl-CoA acyltransferase: mvi_47960.
Glutaryl-CoA => Crotonoyl-CoA. Glutaryl-CoA + Electron-transferring flavoprotein <=> Crotonoyl-CoA + Reduced electron-transferring flavoprotein + CO2 (R02488, EC 1.3.8.6). Catalysed by glutaryl-CoA dehydrogenase: mvi_63970, gcdH (mvi_19510).
Crotonoyl-CoA => (S)-3-Hydroxybutanoyl-CoA. (S)-3-Hydroxybutanoyl-CoA <=> Crotonoyl-CoA + H2O (R03026, EC 4.2.1.17). Catalysed by enoyl-CoA hydratase: mvi_31980; 3-hydroxyacyl-CoA dehydrogenase / enoyl-CoA hydratase / 3-hydroxybutyryl-CoA epimerase: fadB_3.
(S)-3-Hydroxybutanoyl-CoA => Acetoacetyl-CoA. (S)-3-Hydroxybutanoyl-CoA + NADP+ <=> Acetoacetyl-CoA + NADPH + H+ (R01976, EC 1.1.1.157). Catalysed by 3-hydroxybutyryl-CoA dehydrogenase: mvi_50160, hbdA (mvi_10620).
Acetoacetyl-CoA => Acetyl-CoA. 2 Acetyl-CoA <=> CoA + Acetoacetyl-CoA (R00238, EC 2.3.1.16, 2.3.1.9). Catalysed by acetyl-CoA C-acetyltransferase: mvi_47960, mvi_09970, phbA (mvi_34790), mvi_40850.
4-Carboxy-4-hydroxy-2-oxoadipate <=> Oxaloacetate + Pyruvate (R00350, EC 4.1.3.17). Catalysed by 4-hydroxy-4-methyl-2-oxoglutarate aldolase: menG_2.
3-Sulfocatechol => 2-Hydroxymuconate. 3-Sulfocatechol + Oxygen + H2O <=> 2-Hydroxymuconate + Sulfite (R07795, EC 1.13.11.2). Catalysed by catechol 2,3-dioxygenase: mvi_13080.
Benzoate => (1R,6S)-1,6-Dihydroxycyclohexa-2,4-diene-1-carboxylate. Benzoate + NADH + H+ + Oxygen <=> (1R,6S)-1,6-Dihydroxycyclohexa-2,4-diene-1-carboxylate + NAD+ (R05621, EC 1.14.12.10). Catalysed by benzoate/toluate 1,2-dioxygenase subunit alpha: benA (mvi_57230); benzoate/toluate 1,2-dioxygenase subunit beta: mvi_57240; benzoate/toluate 1,2-dioxygenase reductase component: xylZ (mvi_57250).
(1R,6S)-1,6-Dihydroxycyclohexa-2,4-diene-1-carboxylate => Catechol. (1R,6S)-1,6-Dihydroxycyclohexa-2,4-diene-1-carboxylate + NAD+ <=> Catechol + NADH + CO2 + H+ (R00813, EC 1.3.1.25). Catalysed by dihydroxycyclohexadiene carboxylate dehydrogenase: benD (mvi_57260).
Benzoate => (1R,6S)-1,6-Dihydroxycyclohexa-2,4-diene-1-carboxylate. Benzoate + NADPH + H+ + Oxygen <=> (1R,6S)-1,6-Dihydroxycyclohexa-2,4-diene-1-carboxylate + NADP+ (R05622, EC 1.14.12.10). Catalysed by benzoate/toluate 1,2-dioxygenase subunit alpha: benA; benzoate/toluate 1,2-dioxygenase subunit beta: mvi_57240; benzoate/toluate 1,2-dioxygenase reductase component: xylZ.

[Compounds on the reference map, across all species]
Pyruvate; Acetyl-CoA; Oxaloacetate; Acetaldehyde; Catechol; Succinyl-CoA; Phenol; 4-Hydroxybenzoate; Benzoate; 2,3-Dihydroxybenzoate; 3,4-Dihydroxybenzoate; Acetoacetyl-CoA; Benzoyl-CoA; Glutaryl-CoA; Hydroquinone; 3-Hydroxybenzoate; 2-Hydroxy-2,4-pentadienoate; 2,5-Dihydroxybenzoate; 2-Hydroxymuconate semialdehyde; 3-Oxoadipate; Crotonoyl-CoA; Pimeloyl-CoA; (S)-3-Hydroxybutanoyl-CoA; 3-Carboxy-cis,cis-muconate; 2-Carboxy-2,5-dihydro-5-oxofuran-2-acetate; Benzene; Resorcinol; 2-Maleylacetate; 3-Oxoadipyl-CoA; Glutaconyl-1-CoA; cis,cis-Muconate; 2-Hydroxymuconate; 4-Methoxybenzoate; Benzene-1,2,4-triol; 4-Hydroxybenzoyl-CoA; gamma-Oxalocrotonate; 2-Oxo-2,3-dihydrofuran-5-acetate; 4-Hydroxy-2-oxopentanoate; 2-Pyrone-4,6-dicarboxylate; 3-Hydroxy-cis,cis-muconate; 4-Oxocyclohexanecarboxylate; cis-1,2-Dihydrobenzene-1,2-diol; 4-Carboxy-4-hydroxy-2-oxoadipate; (1E,3E)-4-Hydroxybuta-1,3-diene-1,2,4-tricarboxylate; trans-4-Hydroxycyclohexanecarboxylate; (1E)-4-Oxobut-1-ene-1,2,4-tricarboxylate; 3-Carboxy-2-hydroxymuconate semialdehyde; 4-Carboxy-2-hydroxymuconate semialdehyde; 3-Carboxy-2,5-dihydro-5-oxofuran-2-acetate; 2-Hydroxy-2-hydropyrone-4,6-dicarboxylate; Parapyruvate; 4-Methylene-2-oxoglutarate; (1R,6S)-1,6-Dihydroxycyclohexa-2,4-diene-1-carboxylate; Cyclohexa-1,5-diene-1-carbonyl-CoA; 2-Aminobenzenesulfonate; 3-Sulfocatechol; 3-Hydroxypimeloyl-CoA; 3-Oxopimeloyl-CoA; 6-Carboxyhex-2-enoyl-CoA; 6-Hydroxycyclohex-1-ene-1-carbonyl-CoA; Cyclohexa-2,5-diene-1-carbonyl-CoA; Cyclohexa-1,4-diene-1-carbonyl-CoA; Cyclohex-1-ene-1-carbonyl-CoA; 2-Hydroxycyclohexane-1-carbonyl-CoA; 2-Oxocyclohexane-1-carbonyl-CoA; 6-Oxocyclohex-1-ene-1-carbonyl-CoA; Cyclohexane-1-carboxylate; Cyclohexane-1-carbonyl-CoA; 5-Carboxy-2-pentenoyl-CoA; (S)-5-Oxo-2,5-dihydrofuran-2-acetate; 3,4-Didehydroadipyl-CoA; 3,4-Didehydroadipyl-CoA semialdehyde; 2,3-Epoxy-2,3-dihydrobenzoyl-CoA; 2,6-Dihydroxybenzoate; cis-4-Hydroxycyclohexane-1-carboxylate; 4-Oxocyclohex-2-ene-1-carboxylate; 4-Oxocyclohex-2,5-dienecarboxylate

[Modules complete in this genome]
Benzoate degradation, benzoate => catechol / methylbenzoate => methylcatechol (M00551)
Catechol ortho-cleavage, catechol => 3-oxoadipate (M00568)

[Related pathways]
Glycolysis / Gluconeogenesis; Citrate cycle (TCA cycle); Tyrosine metabolism; Phenylalanine metabolism; Chlorocyclohexane and chlorobenzene degradation; Aminobenzoate degradation; Folate biosynthesis
